One subsystem of phaeogem Laminaria digitata MALE, a genome-scale metabolic model of Laminaria digitata: 4 reactions and 40 genes.

reaction | equation | compartment | EC | gene rule | PMID
(2S,3S)-3-hydroxy-2-methylbutanoyl-CoA:NAD+ oxidoreductase | NAD+ + (2S,3S)-3-hydroxy-2-methylbutanoyl-CoA ⇌ H+ + NADH + 2-methylacetoacetyl-CoA | cytosol | - | (L_digitata_M_contig106935_2_1 and L_digitata_M_contig76290_1_1) or (L_digitata_M_contig2174_1_1) | -
acetyl-CoA C-acyltransferase | 2-methylacetoacetyl-CoA + CoA ⇌ propanoyl-CoA + acetyl-CoA | cytosol | - | (L_digitata_M_contig122043_1_1 and L_digitata_M_contig3216_8_1 and L_digitata_M_contig114451_1_1 and L_digitata_M_contig105625_1_1 and L_digitata_M_contig7837_1_1 and L_digitata_M_contig72011_1_1) or (L_digitata_M_contig30249_1_1 and L_digitata_M_contig101100_1_1) or (L_digitata_M_contig42538_1_1 and L_digitata_M_contig68791_1_1 and L_digitata_M_contig76223_1_1 and L_digitata_M_contig68954_2_1) or (L_digitata_M_contig4002_4_1) or (L_digitata_M_contig30249_1_1) or (L_digitata_M_contig68954_2_1) or (L_digitata_M_contig20844_1_1) or (L_digitata_M_contig3216_8_1) or (L_digitata_M_contig48603_1_1) or (L_digitata_M_contig136550_1_1) or (L_digitata_M_contig144441_1_1 and L_digitata_M_contig144417_1_1 and L_digitata_M_contig48041_1_1) or (L_digitata_M_contig96531_1_1) or (L_digitata_M_contig122043_1_1 and L_digitata_M_contig3216_8_1 and L_digitata_M_contig114451_1_1 and L_digitata_M_contig105625_1_1 and L_digitata_M_contig7837_1_1) or (L_digitata_M_contig72011_1_1) or (L_digitata_M_contig57459_2_1) or (L_digitata_M_contig30249_1_1 and L_digitata_M_contig101100_1_1 and L_digitata_M_contig48603_1_1) or (L_digitata_M_contig119066_1_1) or (L_digitata_M_contig122854_1_1) or (L_digitata_M_contig115545_1_1 and L_digitata_M_contig137353_1_1) or (L_digitata_M_contig105625_1_1 and L_digitata_M_contig122043_1_1 and L_digitata_M_contig114451_1_1) or (L_digitata_M_contig30249_2_1 and L_digitata_M_contig22025_2_1 and L_digitata_M_contig122854_1_1) or (L_digitata_M_contig42538_1_1) or (L_digitata_M_contig101100_1_1) or (L_digitata_M_contig70677_1_1 and L_digitata_M_contig52275_1_1 and L_digitata_M_contig4002_4_1) or (L_digitata_M_contig22025_2_1 and L_digitata_M_contig123222_1_1 and L_digitata_M_contig122854_1_1 and L_digitata_M_contig30249_2_1 and L_digitata_M_contig115545_1_1 and L_digitata_M_contig137353_1_1 and L_digitata_M_contig96531_1_1) or (L_digitata_M_contig76290_2_1) or (L_digitata_M_contig152659_2_1) or (L_digitata_M_contig78691_1_1) | -
Acetyl-CoA:propanoate CoA-transferase | acetyl-CoA + propanoate ⇌ propanoyl-CoA + acetate | cytosol | - | L_digitata_M_contig40081_3_1 | -
2-methylacyl-CoA dehydrogenase | (2S)-2-methylbutanoyl-CoA + an oxidized electron-transfer flavoprotein + H+ ⇌ (E)-2-methylcrotonoyl-CoA + a reduced electron-transfer flavoprotein | cytosol | - | (L_digitata_M_contig1366_2_1) or (L_digitata_M_contig104102_1_1) or (L_digitata_M_contig114658_2_1) | -

Subsystem: propanoate fermentation to 2-methylbutanoate